Selenocysteinyl-tRNA(Sec) biosynthesis in Paraburkholderia steynii

Class: Aminoacyl-tRNA biosynthesis. Proteins placed by automatic annotation (unreviewed entries).

Sub-pathway: L-seryl-tRNA(Sec) from L-serine and tRNA(Sec)
Step 1 of 1: serine--tRNA ligase (EC 6.1.1.11). Genes: serS (BZM27_26195, A0A4R0XF94), serS (SAMN04487926_1299, A0A7Z7FM78)
  tRNA(Ser) + L-serine + ATP = L-seryl-tRNA(Ser) + AMP + diphosphate + H(+) [RHEA:12292]
  tRNA(Sec) + L-serine + ATP = L-seryl-tRNA(Sec) + AMP + diphosphate + H(+) [RHEA:42580]

Sub-pathway: selenocysteinyl-tRNA(Sec) from L-seryl-tRNA(Sec) (bacterial route)
Step 1 of 1: L-seryl-tRNA(Sec) selenium transferase (EC 2.9.1.1). Genes: selA (SAMN04487926_13024, A0A7Z7FKX4)
  L-seryl-tRNA(Sec) + selenophosphate + H(+) = L-selenocysteinyl-tRNA(Sec) + phosphate [RHEA:22728]
